Propanoate metabolism - Campylobacter fetus subsp. venerealis 84-112
KEGG pathway cfz00640
Organism: Campylobacter fetus subsp. venerealis 84-112 (Prokaryotes > Bacteria > Campylobacterota > Campylobacter)
Projected from a reference pathway through KEGG orthologs, so not all of it need apply to this organism.
Class: Metabolism > Carbohydrate metabolism

## Reactions
- (Z)-But-2-ene-1,2,3-tricarboxylate <=> (2S,3R)-3-Hydroxybutane-1,2,3-tricarboxylate. (2S,3R)-3-Hydroxybutane-1,2,3-tricarboxylate <=> (Z)-But-2-ene-1,2,3-tricarboxylate + H2O (R04425, EC 4.2.1.99). Catalysed by aconitate hydratase 2 / 2-methylisocitrate dehydratase: CSG_9970.
- Propanoyl phosphate <=> Propanoyl-CoA. Propanoyl-CoA + Orthophosphate <=> Propanoyl phosphate + CoA (R00921, EC 2.3.1.8). Catalysed by phosphate acetyltransferase: CSG_11770.
- Propanoate <=> Propanoyl phosphate. ATP + Propanoate <=> ADP + Propanoyl phosphate (R01353, EC 2.7.2.1). Catalysed by acetate kinase: CSG_11780.
- Acetyl-CoA => Malonyl-CoA. ATP + Acetyl-CoA + HCO3- <=> ADP + Orthophosphate + Malonyl-CoA (R00742, EC 6.4.1.2). Catalysed by acetyl-CoA carboxylase, biotin carboxylase subunit: CSG_17010; acetyl-CoA carboxylase carboxyl transferase subunit alpha: CSG_15020; acetyl-CoA carboxylase carboxyl transferase subunit beta: CSG_3330; acetyl-CoA carboxylase biotin carboxyl carrier protein: CSG_17020.
- Succinate <=> Succinyl-CoA. ATP + Succinate + CoA <=> ADP + Orthophosphate + Succinyl-CoA (R00405, EC 6.2.1.5). Catalysed by succinyl-CoA synthetase alpha subunit: CSG_10820; succinyl-CoA synthetase beta subunit: CSG_10810.
- Methylglyoxal => Hydroxyacetone. Methylglyoxal + NADPH + H+ <=> Hydroxyacetone + NADP+ (R02528, EC 1.1.1.-). Catalysed by NADP-dependent alcohol dehydrogenase: CSG_3050.

## Compounds on the reference map, across all species
Acetyl-CoA; Succinate; Thiamin diphosphate; Malonyl-CoA; Succinyl-CoA; beta-Alanine; Propanoyl-CoA; 2-Oxobutanoate; Glycerone phosphate; Propanoate; (S)-Lactate; 3-Oxopropanoate; (S)-Lactaldehyde; Propanal; Acrylic acid; Methylglyoxal; Propane-1,2-diol; (S)-Methylmalonyl-CoA; Propynoate; Lactoyl-CoA; Propenoyl-CoA; 3-Hydroxypropanoate; (R)-Methylmalonyl-CoA; Methylmalonate; 2-Methylcitrate; beta-Alanyl-CoA; Propanoyl phosphate; (Z)-But-2-ene-1,2,3-tricarboxylate; (2S,3R)-3-Hydroxybutane-1,2,3-tricarboxylate; Hydroxyacetone; 3-Hydroxypropionyl-CoA; Propane-1-ol; Propionyladenylate; 2-Hydroxybutanoic acid; 3-Oxopropionyl-CoA; (S)-Methylmalonate semialdehyde; Enzyme N6-(lipoyl)lysine; Enzyme N6-(dihydrolipoyl)lysine; 2-(alpha-Hydroxypropyl)thiamine diphosphate; Enzyme N6-(S-propyldihydrolipoyl)lysine; 2-Methyl-trans-aconitate

## Related pathways
- Glycolysis / Gluconeogenesis; Citrate cycle (TCA cycle); Glycine, serine and threonine metabolism; Cysteine and methionine metabolism; Valine, leucine and isoleucine degradation; beta-Alanine metabolism; Pyruvate metabolism; C5-Branched dibasic acid metabolism; Pantothenate and CoA biosynthesis
